A KEGG organism pathway
Organism: Methylocaldum gracile subsp. desertum (Prokaryotes > Bacteria > other Gammaproteobacteria > Methylocaldum)
The steps and any description are KEGG's general ones. This genome's genes are matched to them by orthology.
Only part of this genome's gene assignments is listed here.

Reactions
  L-Methionine => S-Adenosyl-L-methionine. Orthophosphate + Diphosphate + S-Adenosyl-L-methionine <=> ATP + L-Methionine + H2O (R00177, EC 2.5.1.6). Catalysed by S-adenosylmethionine synthetase: metK (ACR2R6_18605).

The pathway described above: Biosynthesis of various plant secondary metabolites - Methylocaldum gracile subsp. desertum
KEGG pathway mgrd00999
Class: Metabolism > Biosynthesis of other secondary metabolites
